NAD(+) biosynthesis in Micavibrio aeruginosavorus ARL-13

Class: Cofactor biosynthesis. Proteins placed by automatic annotation (unreviewed entries).

Sub-pathway: nicotinate D-ribonucleotide from nicotinate
Step 1 of 1: nicotinate phosphoribosyltransferase (EC 6.3.4.21). Genes: MICA_1570 (G2KPR7)
  5-phospho-alpha-D-ribose 1-diphosphate + nicotinate + ATP + H2O = nicotinate beta-D-ribonucleotide + ADP + phosphate + diphosphate [RHEA:36163]

Sub-pathway: deamido-NAD(+) from nicotinate D-ribonucleotide
Step 1 of 1: nicotinate-nucleotide adenylyltransferase (EC 2.7.7.18). Genes: nadD (MICA_1193, G2KPL6)
  nicotinate beta-D-ribonucleotide + ATP + H(+) = deamido-NAD(+) + diphosphate [RHEA:22860]

Sub-pathway: NAD(+) from deamido-NAD(+) (L-Gln route)
Step 1 of 1: NAD(+) synthase (glutamine-hydrolyzing) (EC 6.3.5.1). Genes: nadE (MICA_1571, G2KPR8)
  deamido-NAD(+) + L-glutamine + ATP + H2O = L-glutamate + AMP + diphosphate + NAD(+) + H(+) [RHEA:24384]
